Ubiquinone and other terpenoid-quinone biosynthesis - Balearica regulorum gibbericeps (East African grey crowned-crane)
KEGG pathway breg00130
Organism: Balearica regulorum gibbericeps (East African grey crowned-crane) (Eukaryotes > Animals > Birds > other Neoaves)
Genes are placed on KEGG's reference pathway by orthology. The organism may not use every step.
Only part of this genome's gene assignments is listed here.
Class: Metabolism > Metabolism of cofactors and vitamins

Ubiquinone (UQ), also called coenzyme Q, and plastoquinone (PQ) are electron carriers in oxidative phosphorylation and photosynthesis, respectively. The quinoid nucleus of ubiquinone is derived from the shikimate pathway; 4-hydroxybenzoate is directly formed from chorismate in bacteria, while it can be formed from either chorismate or tyrosine in yeast. The following biosynthesis of terpenoid moiety involves reactions of prenylation, decarboxylation, and three hydroxylations alternating with three methylations. The order of these reactions are somewhat different between bacteria and yeast. Phylloquinone (vitamin K1), menaquinone (vitamin K2), and tocopherol (vitamin E) are fat-soluble vitamins. Phylloquinone is a compound present in all photosynthetic plants serving as a cofactor for photosystem I-mediated electron transport. Menaquinone is an obligatory component of the electron-transfer pathway in bacteria.

Ubiquinone biosynthesis, eukaryotes, 4-hydroxybenzoate + polyprenyl-PP => ubiquinone (module M00128, complete in this genome):
Step 1: 4-Hydroxybenzoate + all-trans-Polyprenyl diphosphate => 4-Hydroxy-3-polyprenylbenzoate. all-trans-Polyprenyl diphosphate + 4-Hydroxybenzoate <=> 4-Hydroxy-3-polyprenylbenzoate + Diphosphate (R05000, EC 2.5.1.39). Catalysed by 4-hydroxybenzoate polyprenyltransferase: COQ2 (104641808).
Step 2: 4-Hydroxy-3-polyprenylbenzoate => 3,4-Dihydroxy-5-polyprenylbenzoate. 4-Hydroxy-3-polyprenylbenzoate + 2 Reduced [2Fe-2S] ferredoxin + Oxygen + 2 H+ <=> 3,4-Dihydroxy-5-polyprenylbenzoate + 2 Oxidized [2Fe-2S] ferredoxin + H2O (R08770, EC 1.14.15.45). Catalysed by 4-hydroxy-3-polyprenylbenzoate 5-hydroxylase / 2-methoxy-6-polyprenylphenol 4-hydroxylase: COQ6 (104630060).
Step 3: 3,4-Dihydroxy-5-polyprenylbenzoate => 3-Methoxy-4-hydroxy-5-polyprenylbenzoate. 3,4-Dihydroxy-5-polyprenylbenzoate + S-Adenosyl-L-methionine <=> 3-Methoxy-4-hydroxy-5-polyprenylbenzoate + S-Adenosyl-L-homocysteine (R08771, EC 2.1.1.114). Catalysed by polyprenyldihydroxybenzoate methyltransferase / 3-demethylubiquinol 3-O-methyltransferase: COQ3 (104630801).
Step 4: 3-Methoxy-4-hydroxy-5-polyprenylbenzoate => 2-Polyprenyl-6-methoxyphenol. 3-Methoxy-4-hydroxy-5-polyprenylbenzoate <=> 2-Polyprenyl-6-methoxyphenol + CO2 (R08772, EC 4.1.1.130). Catalysed by 4-hydroxy-3-methoxy-5-polyprenylbenzoate decarboxylase: COQ4 (104643882).
Step 5: 2-Polyprenyl-6-methoxyphenol => 2-Methoxy-6-all-trans-polyprenyl-1,4-benzoquinol. 2-Polyprenyl-6-methoxyphenol + 2 Reduced [2Fe-2S] ferredoxin + Oxygen + 2 H+ <=> 2-Methoxy-6-all-trans-polyprenyl-1,4-benzoquinol + 2 Oxidized [2Fe-2S] ferredoxin + H2O (R13426, EC 1.14.15.46). Catalysed by 4-hydroxy-3-polyprenylbenzoate 5-hydroxylase / 2-methoxy-6-polyprenylphenol 4-hydroxylase: COQ6.
Step 6: 2-Methoxy-6-all-trans-polyprenyl-1,4-benzoquinol => 5-Methoxy-2-methyl-3-(all-trans-polyprenyl)benzene-1,4-diol. S-Adenosyl-L-methionine + 2-Methoxy-6-all-trans-polyprenyl-1,4-benzoquinol <=> S-Adenosyl-L-homocysteine + 5-Methoxy-2-methyl-3-(all-trans-polyprenyl)benzene-1,4-diol (R09737, EC 2.1.1.201). Catalysed by 2-methoxy-6-polyprenyl-1,4-benzoquinol methylase: COQ5 (104636111).
Step 7: 5-Methoxy-2-methyl-3-(all-trans-polyprenyl)benzene-1,4-diol <=> 2-Polyprenyl-3-methyl-6-methoxy-1,4-benzoquinone. Reaction R13456.
Step 8: 2-Polyprenyl-3-methyl-6-methoxy-1,4-benzoquinone => 2-Polyprenyl-3-methyl-5-hydroxy-6-methoxy-1,4-benzoquinone. 2-Polyprenyl-3-methyl-6-methoxy-1,4-benzoquinone + NADH + Oxygen <=> 2-Polyprenyl-3-methyl-5-hydroxy-6-methoxy-1,4-benzoquinone + NAD+ + H2O (R13408, EC 1.14.13.253). Catalysed by 3-demethoxyubiquinone 3-hydroxylase (NADH): COQ7 (104640761).
Step 9: 2-Polyprenyl-3-methyl-5-hydroxy-6-methoxy-1,4-benzoquinone <=> Ubiquinone. 2-Polyprenyl-3-methyl-5-hydroxy-6-methoxy-1,4-benzoquinone + S-Adenosyl-L-methionine <=> Ubiquinone + S-Adenosyl-L-homocysteine (R08781, EC 2.1.1.64). Catalysed by polyprenyldihydroxybenzoate methyltransferase / 3-demethylubiquinol 3-O-methyltransferase: COQ3.

Further reactions:
- 5-Methoxy-2-methyl-3-(all-trans-polyprenyl)benzene-1,4-diol => 3-Demethylubiquinol. 5-Methoxy-2-methyl-3-(all-trans-polyprenyl)benzene-1,4-diol + Reduced acceptor + Oxygen <=> 3-Demethylubiquinol + Acceptor + H2O (R12067, EC 1.14.99.60). Catalysed by 3-demethoxyubiquinol 3-hydroxylase: COQ7.
- Links 2-Polyprenyl-3-methyl-6-methoxy-1,4-benzoquinone and 2-Polyprenyl-3-methyl-5-hydroxy-6-methoxy-1,4-benzoquinone. 2-Polyprenyl-3-methyl-6-methoxy-1,4-benzoquinone + Reduced acceptor + Oxygen <=> 2-Polyprenyl-3-methyl-5-hydroxy-6-methoxy-1,4-benzoquinone + Acceptor + H2O (R08775, EC 1.14.13.-). Catalysed by 3-demethoxyubiquinol 3-hydroxylase: COQ7.
- L-Tyrosine => 3-(4-Hydroxyphenyl)pyruvate. L-Tyrosine + 2-Oxoglutarate <=> 3-(4-Hydroxyphenyl)pyruvate + L-Glutamate (R00734, EC 2.6.1.5). Catalysed by tyrosine aminotransferase: TAT (104629798).
- 3-(4-Hydroxyphenyl)pyruvate => Homogentisate. 3-(4-Hydroxyphenyl)pyruvate + Oxygen <=> Homogentisate + CO2 (R02521, EC 1.13.11.27). Catalysed by 4-hydroxyphenylpyruvate dioxygenase: HPD (104629183).
- 2-Hexaprenyl-3-methyl-5-hydroxy-6-methoxy-1,4-benzoquinone => Ubiquinone. 2-Hexaprenyl-3-methyl-5-hydroxy-6-methoxy-1,4-benzoquinone + S-Adenosyl-L-methionine <=> Ubiquinone-6 + S-Adenosyl-L-homocysteine (R02175, EC 2.1.1.64). Catalysed by polyprenyldihydroxybenzoate methyltransferase / 3-demethylubiquinol 3-O-methyltransferase: COQ3.
- S-Adenosyl-L-methionine + 3-Demethylubiquinone-9 <=> S-Adenosyl-L-homocysteine + Ubiquinone-9 (R07235, EC 2.1.1.64). Catalysed by polyprenyldihydroxybenzoate methyltransferase / 3-demethylubiquinol 3-O-methyltransferase: COQ3.
- 2-Polyprenyl-6-methoxyphenol + Oxygen <=> 2-Polyprenyl-6-methoxy-1,4-benzoquinone + H2O (R08773, EC 1.14.13.-). Catalysed by 4-hydroxy-3-polyprenylbenzoate 5-hydroxylase / 2-methoxy-6-polyprenylphenol 4-hydroxylase: COQ6.
- 2-Polyprenyl-6-methoxy-1,4-benzoquinone + S-Adenosyl-L-methionine <=> 2-Polyprenyl-3-methyl-6-methoxy-1,4-benzoquinone + S-Adenosyl-L-homocysteine (R08774). Catalysed by 2-methoxy-6-polyprenyl-1,4-benzoquinol methylase: COQ5.

Modules complete in this genome:
- Ubiquinone biosynthesis, eukaryotes, 4-hydroxybenzoate + polyprenyl-PP => ubiquinone (M00128)
